Organism: Nibribacter ruber. Proteins placed by automatic annotation (unreviewed entries).

Other members. Genes: GU926_16660 (A0A6P1P3K3)

Pathway: UMP biosynthesis via salvage pathway (pyrimidine metabolism) in Nibribacter ruber.
